EMBL GEMs Bartonella rattaustraliani AUST NH4: Alanine and Aspartate Metabolism
Organism: Bartonella rattaustraliani AUST NH4
5 reactions and 3 genes.
The model file names no subsystems; reactions are grouped by the subsystem or pathway that their identifiers have in BiGG, VMH, KEGG or MetaCyc, so a group may be only a fragment of its pathway.

1. Alanine racemase (ALAR), EC 5.1.1.1
   L-Alanine <-> D-Alanine  (cytosol)
   Genes: WP_019223919.1

2. L-asparaginase (ASNNpp), EC 3.5.1.38
   L-Asparagine + H2O -> L-Aspartate + Ammonium  (periplasm)
   Genes: WP_019222198.1

3. L-asparaginase (ASNN), EC 3.5.1.38
   L-Asparagine + H2O -> L-Aspartate + Ammonium  (cytosol)
   Genes: WP_019222198.1

4. Asparagine synthetase (ASNS2), EC 6.3.1.1
   L-Aspartate + ATP + Ammonium -> AMP + L-Asparagine + H+ + Diphosphate  (cytosol)
   Genes: WP_019222198.1

5. Aspartate transaminase (ASPTA), EC 2.6.1.1
   2-Oxoglutarate + L-Aspartate <-> L-Glutamate + Oxaloacetate  (cytosol)
   Genes: WP_019222380.1